Organism: Quercus suber
Source: CorkoakCyc enzyme list, placed on PMN pathways by enzyme name (computationally predicted pathway/genome database)

Reactions in order:
1. ethanol + NAD+ <=> acetaldehyde + NADH + H+ (EC 1.1.1.1)
   enzyme: alcohol dehydrogenase, encoded by LOC112040907, LOC112002462, LOC112002617, LOC111989518, LOC111989520, LOC111989521, LOC112002739, LOC111990054, LOC112018306, LOC112018633, LOC112018655, LOC112018693, LOC111990884, LOC112005657, LOC112021287, LOC111992949, LOC112023189, LOC112023922, LOC112023924, LOC112025054, LOC112008106, LOC111994454, LOC112008972, LOC111995488, LOC112009455, LOC112009648, LOC111995876, LOC112009944, LOC112029883, LOC112029920, LOC111997180, LOC111997183, LOC112011081, LOC112031573, LOC112011292, LOC112011464, LOC112033672, LOC112012208, LOC112034378, LOC112012622, LOC112034402, LOC111985452, LOC111985453, LOC112012888, LOC112014027, LOC112014344, LOC112014809, LOC111988342, LOC112001354, LOC112016171, LOC111989044, LOC112040495
   enzyme: ethanol dehydrogenase, encoded by LOC112004230, LOC112020695, LOC112006577, LOC111994852, LOC111995222, LOC111983730, LOC112036840

Genes (59): LOC112040907, LOC112002462, LOC112002617, LOC111989518, LOC111989520, LOC111989521, LOC112002739, LOC111990054, LOC112018306, LOC112018633, LOC112018655, LOC112004230, LOC112018693, LOC111990884, LOC112005657, LOC112020695, LOC112021287, LOC112006577, LOC111992949, LOC112023189, LOC112023922, LOC112023924, LOC112025054, LOC112008106, LOC111994454, LOC111994852, LOC112008972, LOC111995222, LOC111995488, LOC112009455, LOC112009648, LOC111995876, LOC112009944, LOC112029883, LOC112029920, LOC111983730, LOC111997180, LOC111997183, LOC112011081, LOC112031573, LOC112011292, LOC112011464, LOC112033672, LOC112012208, LOC112034378, LOC112012622, LOC112034402, LOC111985452, LOC111985453, LOC112012888, LOC112036840, LOC112014027, LOC112014344, LOC112014809, LOC111988342, LOC112001354, LOC112016171, LOC111989044, LOC112040495

This is the pathway acetaldehyde biosynthesis I

Identifier: PWY-6333
Synonyms: anoxic acetaldehyde biosynthesis; flooding related acetaldehyde biosynthesis
Pathway class: Acetaldehyde Biosynthesis
Linked pathways: pyruvate -> glycolysis I (from glucose 6-phosphate)
Evidence in the reference record: experimental
References: PMID 12857811

Summary (from the reference record of this pathway):
Acetaldehyde is one of the products that are released by plants into the atmosphere. This compound is reactive and of immense interest to atmospheric chemists, who are not able to account for large amounts of biogenic acetaldehyde [PMID 19538397]. This pathway describes the biosynthesis of acetaldehyde under flooding conditions. Under these conditions acetaldehyde is primarily emmited from the roots. One source of acetaldehyde is ethanol, which is produced under anoxic conditions. The ethanol is reduced to acetaldehyde by alcohol dehydrogenase enzymes. Another source for acetaldehyde is pyruvate. The roots use glycosis as the main source of ATP under flooding, resulting in pyruvate formation. The pyruvate is decarboxylated by the pyruvate decarboxylase (PDC) to form acetaldehyde. Pyruvic decarboxylase (PDC) is essential for the survival of plants under anaerobic conditions [PMID 8806407]. Sequence comparison of cis-regulating signals of acetaldehyde dehydrogenase (adh) from different species such as Nicotiana tabacum, Pisum sativum and Zea mays showed that a short stretch of the promoter region may be involved in the anaerobic regulation of plant adh genes [PMID 3309331].
